Dimethylallyl diphosphate biosynthesis in Streptomyces pactum

Class: Isoprenoid biosynthesis. Proteins placed by automatic annotation (unreviewed entries).

Sub-pathway: dimethylallyl diphosphate from (2E)-4-hydroxy-3-methylbutenyl diphosphate
Step 1 of 1: 4-hydroxy-3-methylbut-2-enyl diphosphate reductase (EC 1.17.7.4). Genes: ispH (B1H29_13270, A0A1S6J7R0)
  dimethylallyl diphosphate + 2 oxidized [2Fe-2S]-[ferredoxin] + H2O = (2E)-4-hydroxy-3-methylbut-2-enyl diphosphate + 2 reduced [2Fe-2S]-[ferredoxin] + 2 H(+) [RHEA:24825]
  isopentenyl diphosphate + 2 oxidized [2Fe-2S]-[ferredoxin] + H2O = (2E)-4-hydroxy-3-methylbut-2-enyl diphosphate + 2 reduced [2Fe-2S]-[ferredoxin] + 2 H(+) [RHEA:24488]

Sub-pathway: dimethylallyl diphosphate from isopentenyl diphosphate
Step 1 of 1: isopentenyl-diphosphate Delta-isomerase (EC 5.3.3.2). Genes: idi (B1H29_05505, A0A1S6J3X4)
  isopentenyl diphosphate = dimethylallyl diphosphate [RHEA:23284]
